One subsystem of Path2Models BMID000000142775, a genome-scale metabolic model of Phaeobacter gallaeciensis (strain ATCC 700781 / DSM 17395 / CIP 105210 / NBRC 16654 / BS107): 36 reactions and 28 genes.
The model assigns no subsystems; reactions are grouped by the KEGG pathway of their KEGG reaction, so a group may be only a fragment of its pathway. Arrows are two-way because the pipeline did not curate directions.

- ATP + L-aspartate(1-) <=> 4-phosphonato-L-aspartic acid(2-) + ADP in the intracellular. ATP:L-aspartate 4-phosphotransferase (EC 2.7.2.4), encoded by PGA1_c23510. KEGG R00480.
- H(+) + 4-phosphonato-L-aspartic acid(2-) + NADPH <=> L-aspartate 4-semialdehyde + NADP(+) + phosphate in the intracellular. L-Aspartate-4-semialdehyde:NADP+ oxidoreductase (phosphorylating) (EC 1.2.1.11), encoded by PGA1_c31480. KEGG R02291.
- H(+) + NADH(2-) + L-aspartate 4-semialdehyde <=> L-homoserine zwitterion + NAD(+) in the intracellular. L-Homoserine:NAD+ oxidoreductase (EC 1.1.1.3), encoded by PGA1_c08650. KEGG R01773.
- H(+) + L-aspartate 4-semialdehyde + NADPH <=> L-homoserine zwitterion + NADP(+) in the intracellular. L-homoserine:NADP+ oxidoreductase (EC 1.1.1.3), encoded by PGA1_c08650. KEGG R01775.
- CoA + O-succinyl-L-homoserinate(1-) <=> L-homoserine zwitterion + succinyl-CoA(5-) in the intracellular. Succinyl-CoA:L-homoserine O-succinyltransferase (EC 2.3.1.46), encoded by PGA1_c14560. KEGG R01777.
- H(+) + 3-sulfonatopyruvate(2-) + NADPH <=> NADP(+) + (R)-3-sulfolactate in the intracellular. (R)-2-hydroxyacid:NADP+ oxidoreductase (EC 1.1.1.-, 1.1.1.272, 1.1.1.338), encoded by PGA1_262p01410. KEGG R07137.
- S-methyl-5-thio-alpha-D-ribose 1-phosphate(2-) <=> S-methyl-5-thio-D-ribulose 1-phosphate(2-) in the intracellular. 5-Methylthio-5-deoxy-D-ribose-1-phosphate ketol-isomerase (EC 5.3.1.23), encoded by PGA1_c16240. KEGG R04420.
- adenine + S-methyl-5-thio-alpha-D-ribose 1-phosphate(2-) <=> 5'-S-methyl-5'-thioadenosine + phosphate in the intracellular. S-methyl-5'-thioadenosine:phosphate S-methyl-5-thio-alpha-D-ribosyl-transferase (EC 2.4.2.28), encoded by PGA1_c06380. KEGG R01402.
- H(+) + spermidine(3+) + 5'-S-methyl-5'-thioadenosine <=> putrescine + S-adenosylmethioninaminium in the intracellular. S-adenosylmethioninamine:putrescine 3-aminopropyltransferase (EC 2.5.1.16), encoded by PGA1_c14470. KEGG R01920.
- H(+) + S-adenosyl-L-methionine <=> CO(2) + S-adenosylmethioninaminium in the intracellular. S-adenosyl-L-methionine carboxy-lyase [(5-deoxy-5-adenosyl)(3-aminopropyl)methylsulfonium-forming] (EC 4.1.1.50), encoded by PGA1_c14480. KEGG R00178.
- H(+) + 5'-S-methyl-5'-thioadenosine + spermine(4+) <=> spermidine(3+) + S-adenosylmethioninaminium in the intracellular. S-adenosylmethioninamine:spermidine 3-aminopropyltransferase (EC 2.5.1.16, 2.5.1.22), encoded by PGA1_c14470. KEGG R02869.
- H2O + L-cystathionine dizwitterion <=> homocysteine zwitterion + NH4(+) + pyruvate in the intracellular. L-cystathionine L-homocysteine-lyase (deaminating; pyruvate-forming) (EC 4.4.1.8), encoded by PGA1_c00860. KEGG R01286.
- O-succinyl-L-homoserinate(1-) + hydrogen sulfide <=> homocysteine zwitterion + succinate(2-) in the intracellular. O4-succinyl-L-homoserine:hydrogen sulfide S-(3-amino-3-carboxypropyl)transferase (EC 2.5.1.-, 2.5.1.48, 4.2.99.9), encoded by PGA1_c23540. KEGG R01288.
- L-methionine zwitterion + (6S)-5,6,7,8-tetrahydrofolate <=> homocysteine zwitterion + 5-methyltetrahydrofolate(2-) in the intracellular. 5-Methyltetrahydrofolate:L-homocysteine S-methyltransferase (EC 2.1.1.13, 2.1.1.14), encoded by PGA1_c13370 or PGA1_c16040 or PGA1_c27430. KEGG R00946.
- homocysteine zwitterion + 5-methyltetrahydropteroyltri-L-glutamate(4-) <=> tetrahydropteroyltri-L-glutamate(4-) + L-methionine zwitterion in the intracellular. 5-Methyltetrahydropteroyltri-L-glutamate:L-homocysteine S-methyltransferase (EC 2.1.1.14), encoded by PGA1_c27430 or PGA1_c13370 or PGA1_c16040. KEGG R04405.
- 4-methylthio-2-oxobutanoate + L-glutamate <=> 2-oxoglutarate + L-methionine zwitterion in the intracellular. R07396 (EC 2.6.1.2, 2.6.1.42, 2.6.1.5, 2.6.1.57, 2.6.1.6, 2.6.1.73), encoded by PGA1_c29420. KEGG R07396.
- 2-oxoglutarate + L-cysteate(1-) <=> 3-sulfonatopyruvate(2-) + L-glutamate in the intracellular. L-cysteate:2-oxoglutarate aminotransferase (EC 2.6.1.1), encoded by PGA1_c21250. KEGG R02433.
- 2-oxoglutarate + 3-sulfino-L-alanine <=> 3-sulfinyl-pyruvate + L-glutamate in the intracellular. 3-sulfino-L-alanine:2-oxoglutarate aminotransferase (EC 2.6.1.-, 2.6.1.1), encoded by PGA1_c21250. KEGG R02619.
- 2-oxoglutarate + L-cysteine zwitterion <=> 3-mercaptopyruvate + L-glutamate in the intracellular. L-Cysteine:2-oxoglutarate aminotransferase (EC 2.6.1.1, 2.6.1.3), encoded by PGA1_c21250. KEGG R00895.
- pyruvate + trioxidosulfanidosulfate(1-) <=> 3-mercaptopyruvate + HSO(3)(-) in the intracellular. 3-Mercaptopyruvate:cyanide sulfurtransferase (EC 2.8.1.2), encoded by PGA1_c29430. KEGG R03105.
- 2-oxoglutarate + L-cysteine zwitterion <=> 3-mercaptopyruvate + glutamate(1-) in the intracellular. L-cysteine:2-oxoglutarate aminotransferase (EC 2.6.1.1), encoded by PGA1_c21250. KEGG R00896.
- H(+) + thioredoxin + trioxidosulfanidosulfate(1-) + O-acetyl-L-homoserine zwitterion <=> homocysteine zwitterion + thioredoxin disulfide + acetate + HSO(3)(-) in the intracellular. O-acetyl-L-homoserine acetate-lyase (L-homocysteine forming) (EC 2.5.1.49), encoded by PGA1_c07640. KEGG R02026.
- acetate + L-cysteine zwitterion <=> O-acetyl-L-serine zwitterion + hydrogen sulfide in the intracellular. O3-acetyl-L-serine:hydrogen-sulfide 2-amino-2-carboxyethyltransferase (EC 2.5.1.47, 2.5.1.49, 2.5.1.65, 4.2.99.8), encoded by PGA1_c13950. KEGG R00897.
- CoA + O-acetyl-L-serine zwitterion <=> acetyl-CoA(4-) + L-serine in the intracellular. acetyl-CoA:L-serine O-acetyltransferase (EC 2.3.1.30), encoded by PGA1_c17690. KEGG R00586.
- 2-aminoacrylic acid + H2O <=> L-serine in the intracellular. L-Serine hydro-lyase (EC 4.3.1.17), encoded by PGA1_c23770. KEGG R00590.
- H2O + D-cysteine zwitterion <=> H(+) + NH4(+) + pyruvate + hydrogen sulfide in the intracellular. D-cysteine sulfide-lyase (deaminating; pyruvate-forming) (EC 4.4.1.15), encoded by PGA1_c25520 or PGA1_c33720. KEGG R01874.
- H2O + L-cysteine zwitterion <=> H(+) + NH4(+) + pyruvate + hydrogen sulfide in the intracellular. L-Cysteine hydrogen-sulfide-lyase (deaminating; pyruvate-forming) (EC 4.1.99.1, 4.4.1.1, 4.4.1.8), encoded by PGA1_c00860. KEGG R00782.
- O-acetyl-L-homoserine zwitterion + hydrogen sulfide <=> homocysteine zwitterion + acetate in the intracellular. O-acetyl-L-homoserine:hydrogen sulfide S-(3-amino-3-carboxypropyl)transferase (EC 2.5.1.49, 4.2.99.10, 4.2.99.8), encoded by PGA1_c07640. KEGG R01287.
- S-adenosyl-L-homocysteine + H2O <=> homocysteine zwitterion + adenosine in the intracellular. S-Adenosyl-L-homocysteine hydrolase (EC 3.3.1.1), encoded by PGA1_c35420. KEGG R00192.
- H(+) + S-adenosyl-L-homocysteine + L-methionine zwitterion <=> homocysteine zwitterion + S-adenosyl-L-methionine in the intracellular. S-Adenosyl-L-methionine:L-homocysteine S-methyltransferase (EC 2.1.1.-, 2.1.1.10), encoded by PGA1_c13370 or PGA1_c16040 or PGA1_c27430. KEGG R00650.
- H2O + ATP + L-methionine zwitterion <=> diphosphate(3-) + S-adenosyl-L-methionine + phosphate in the intracellular. ATP:L-methionine S-adenosyltransferase (EC 2.5.1.6), encoded by PGA1_c04780. KEGG R00177.
- H(+) + a DNA 5-methylcytosine + S-adenosyl-L-homocysteine <=> DNA-Cytosines + S-adenosyl-L-methionine in the intracellular. S-Adenosyl-L-methionine:DNA (cytosine-5-)-methyltransferase (EC 2.1.1.37), encoded by PGA1_c09390 or PGA1_c22570. KEGG R04858.
- homocysteine zwitterion + betaine <=> N,N-dimethylglycine zwitterion + L-methionine zwitterion in the intracellular. Trimethylaminoacetate:L-homosysteine S-methyltransferase (EC 2.1.1.5), encoded by PGA1_c13370 or PGA1_c16040 or PGA1_c27430. KEGG R02821.
- H2O + L-methionine zwitterion <=> NH4(+) + 2-oxobutanoate + methanethiol in the intracellular. L-methionine methanethiol-lyase (deaminating;2-oxobutanoate-forming) (EC 4.4.1.11), encoded by PGA1_c16600. KEGG R00654.
- H2O + L-cystine zwitterion <=> NH4(+) + pyruvate + 3-disulfanyl-L-alanine zwitterion in the intracellular. L-Cystine L-Cysteine-lyase (deaminating) (EC 4.4.1.1, 4.4.1.8), encoded by PGA1_c00860. KEGG R02408.
- H2O + dioxygen + L-methionine zwitterion <=> NH4(+) + hydrogen peroxide + 4-methylthio-2-oxobutanoate in the intracellular. L-Methionine:oxygen oxidoreductase (deaminating) (EC 1.4.3.2), encoded by PGA1_c29420. KEGG R00648.

Subsystem: Cysteine and methionine metabolism